Organism: Rattus norvegicus (translated from human by orthology)

Regulation collected from pathway and interaction resources:
A6J4J4 acts on [this gene product] [SPIKE; PMID 17525332]
Atr acts on [this gene product] [SPIKE; PMID 18077418]
A0A0G2JSI8 regulates transcription of [this gene product] [HTRIdb; PMID 20610535]
Binding partners, no direction known: A0A8I6ARR9 [HPRD, SPIKE; PMID 16169070]; Ube4a [HINT, IntAct; PMID 22119785, 33961781]; Ubqln1 [HINT, HuRI, IntAct, Lit-BM-17; PMID 19822669, 25416956, 32296183]; Vcp [HINT, IntAct, Lit-BM-17; PMID 18775313, 25078495, 29997244, 35271311, 16968747, 19822669, 26389662]

Target: Ubxn4
Identifier: A0A8I5ZL25